Organism: Chara braunii. Proteins placed by automatic annotation (unreviewed entries).

Other members. Genes: CBR_g53493 (A0A388MB51)

Pathway: phospholipid metabolism (lipid metabolism) in Chara braunii.
